Organism: Ignelater luminosus. Proteins placed by automatic annotation (unreviewed entries).

Sub-pathway: S-adenosylmethioninamine from S-adenosyl-L-methionine
Step 1 of 1: adenosylmethionine decarboxylase (EC 4.1.1.50). Genes: ILUMI_08830 (A0A8K0D0X6)
  S-adenosyl-L-methionine + H(+) = S-adenosyl 3-(methylsulfanyl)propylamine + CO2 [RHEA:15981]

Pathway: S-adenosylmethioninamine biosynthesis (amine and polyamine biosynthesis) in Ignelater luminosus.
